Organism: Streptomyces avermitilis MA-4680 = NBRC 14893. Proteins placed by automatic annotation (unreviewed entries).

Sub-pathway: IMP from hypoxanthine
Step 1 of 1: hypoxanthine phosphoribosyltransferase (EC 2.4.2.8). Genes: hprT (SAVERM_4665, Q82EF0)
  GMP + diphosphate = guanine + 5-phospho-alpha-D-ribose 1-diphosphate [RHEA:25424]
  IMP + diphosphate = hypoxanthine + 5-phospho-alpha-D-ribose 1-diphosphate [RHEA:17973]

Pathway: IMP biosynthesis via salvage pathway (purine metabolism) in Streptomyces avermitilis MA-4680 = NBRC 14893.
